NAD(+) biosynthesis in Capsaspora owczarzaki ATCC 30864

Class: Cofactor biosynthesis. Proteins placed by automatic annotation (unreviewed entries).

Sub-pathway: nicotinamide D-ribonucleotide from 5-phospho-alpha-D-ribose 1-diphosphate and nicotinamide
Step 1 of 1: nicotinamide phosphoribosyltransferase (EC 2.4.2.12). Genes: CAOG_003114 (A0A0D2VNZ3)
  beta-nicotinamide D-ribonucleotide + diphosphate = 5-phospho-alpha-D-ribose 1-diphosphate + nicotinamide + H(+) [RHEA:16149]

Sub-pathway: quinolinate from L-kynurenine
Step 1 of 3: kynurenine 3-monooxygenase (EC 1.14.13.9). Genes: KMO (CAOG_003737, A0A0D2UCR2)
  L-kynurenine + NADPH + O2 + H(+) = 3-hydroxy-L-kynurenine + NADP(+) + H2O [RHEA:20545]
Step 3 of 3: 3-hydroxyanthranilate 3,4-dioxygenase (EC 1.13.11.6). Genes: CAOG_001203 (A0A0D2WIR1)
  3-hydroxyanthranilate + O2 = (2Z,4Z)-2-amino-3-carboxymuconate 6-semialdehyde [RHEA:17953]

Sub-pathway: nicotinate D-ribonucleotide from quinolinate
Step 1 of 1: nicotinate-nucleotide diphosphorylase (carboxylating) (EC 2.4.2.19). Genes: CAOG_003292 (A0A0D2UB67)
  nicotinate beta-D-ribonucleotide + CO2 + diphosphate = quinolinate + 5-phospho-alpha-D-ribose 1-diphosphate + 2 H(+) [RHEA:12733]

Sub-pathway: deamido-NAD(+) from nicotinate D-ribonucleotide
Step 1 of 1: nicotinate-nucleotide adenylyltransferase (EC 2.7.7.18); nicotinamide-nucleotide adenylyltransferase (EC 2.7.7.1). Genes: CAOG_004639 (A0A0D2VS90)
  nicotinate beta-D-ribonucleotide + ATP + H(+) = deamido-NAD(+) + diphosphate [RHEA:22860]
  beta-nicotinamide D-ribonucleotide + ATP + H(+) = diphosphate + NAD(+) [RHEA:21360]

Sub-pathway: NAD(+) from deamido-NAD(+) (L-Gln route)
Step 1 of 1: NAD(+) synthase (glutamine-hydrolyzing) (EC 6.3.5.1). Genes: CAOG_009140 (A0A0D2WYA7)
  deamido-NAD(+) + L-glutamine + ATP + H2O = L-glutamate + AMP + diphosphate + NAD(+) + H(+) [RHEA:24384]
